# Pentose phosphate pathway - Paenibacillus nitricinens
KEGG pathway pnj00030
Organism: Paenibacillus nitricinens (Prokaryotes > Bacteria > Bacilli > Paenibacillus)
Genes are placed on KEGG's reference pathway by orthology. The organism may not use every step.
Only part of this genome's gene assignments is listed here.
Class: Metabolism > Carbohydrate metabolism

Pentose phosphate pathway, oxidative phase, glucose-6P => ribulose-5P (module M00006, partly present):
Step 1: beta-D-Glucose 6-phosphate => D-Glucono-1,5-lactone 6-phosphate. Reaction R02736 or R10907.
Step 2: D-Glucono-1,5-lactone 6-phosphate => 6-Phospho-D-gluconate. Reaction R02035.
Step 3: 6-Phospho-D-gluconate => D-Ribulose 5-phosphate. 6-Phospho-D-gluconate + NADP+ <=> D-Ribulose 5-phosphate + CO2 + NADPH + H+ (R01528, EC 1.1.1.44). Catalysed by 6-phosphogluconate dehydrogenase: gndA (ACN6KS_11835), gnd (ACN6KS_16815). Alternatively: 6-Phospho-D-gluconate + NAD+ <=> D-Ribulose 5-phosphate + CO2 + NADH + H+ (R10221, EC 1.1.1.343). Catalysed by 6-phosphogluconate dehydrogenase: gndA, gnd.

Further reactions:
- D-Ribulose 5-phosphate + Formaldehyde <=> D-arabino-Hex-3-ulose 6-phosphate (R05338, EC 4.1.2.43). Catalysed by 3-hexulose-6-phosphate synthase: hxlA (ACN6KS_29055).
- D-Ribose <=> D-Ribose 5-phosphate. ATP + D-Ribose <=> ADP + D-Ribose 5-phosphate (R01051, EC 2.7.1.15). Catalysed by ribokinase: rbsK (ACN6KS_04310).
- Deoxyribose <=> 2-Deoxy-D-ribose 5-phosphate. 2-Deoxy-D-ribose 5-phosphate + ADP <=> Deoxyribose + ATP (R02750, EC 2.7.1.15). Catalysed by ribokinase: rbsK.

Modules complete in this genome:
- Formaldehyde assimilation, ribulose monophosphate pathway (M00345)
